Organism: Glycine max
Source: MapMan bin assignment (MapMan store resource 533)

Factor (2):
- LOC100775460 (chloroplastic import inner membrane translocase subunit HP30-2)
- LOC100813121 (chloroplastic import inner membrane translocase subunit HP30-2)

MapMan bin: Protein biosynthesis > organelle machinery > mitochondrial ribosome biogenesis > mitochondrial tRNA import system
Identifier: 17.6.1.5
Parent bin: Protein biosynthesis > organelle machinery > mitochondrial ribosome biogenesis
Child terms with annotated genes: Protein biosynthesis > organelle machinery > mitochondrial ribosome biogenesis > mitochondrial tRNA import system > import factor (TRIC) (2)
